Regulon: Araip.2R7TR targets
Species: Arachis ipaensis
Database: PlantRegMap
Method: promoter motif matches that lie in conserved elements or pass the FunTFBS conservation filter

Targets with a functional binding site (FunTFBS) (37):
Araip.UDC3Q, Araip.PRZ9J, Araip.AU0LR, Araip.ZB0P7, Araip.M0P25, Araip.K13L4, Araip.I5MUZ, Araip.R6MWA, Araip.9Q80L, Araip.F6UPB, Araip.P67TL, Araip.E56RB, Araip.ZS6W1, Araip.708MF, Araip.NR5VL, Araip.6LU6S, Araip.UCK5X, Araip.Q4K8M, Araip.308KA, Araip.8074I, Araip.BDC4Y, Araip.QW087, Araip.V7DCN, Araip.0JY6V, Araip.SN095,
Araip.Z486F, Araip.Z9F92, Araip.SF5V7, Araip.P7KNR, Araip.QVG76, Araip.EJU9L, Araip.I2Q6L, Araip.20XEX, Araip.4V3QF, Araip.IK7D4, Araip.D6RPU, Araip.IS8W9

Targets with a motif in a conserved element (177):
Araip.X5Q84, Araip.6BX1R, Araip.HJ7FN, Araip.658SS, Araip.6YN77, Araip.P1ARW, Araip.73XCT, Araip.67HCF, Araip.ZMB5P, Araip.CG0SE, Araip.W9EY0, Araip.7L68V, Araip.09YU8, Araip.X1ZFJ, Araip.S30YF, Araip.6H4KV, Araip.CP17Q, Araip.MIU8M, Araip.K2RZJ, Araip.I4YCB, Araip.741WX, Araip.GFX1Q, Araip.AJ7AK, Araip.Q98DA, Araip.L56JQ,
Araip.WVA6C, Araip.GI8LR, Araip.PYH2N, Araip.F2CNX, Araip.S2XNF, Araip.H1W3S, Araip.R6SRV, Araip.IBP0A, Araip.LT49G, Araip.EU4C8, Araip.A58GB, Araip.7611F, Araip.63QU3, Araip.GK0QP, Araip.2LM92, Araip.M4UKA, Araip.5ZR70, Araip.I62ZT, Araip.IWZ7W, Araip.05E87, Araip.L0LZX, Araip.FPW39, Araip.3K2R6, Araip.210SZ, Araip.15KBK,
Araip.ZM731, Araip.6UE4Z, Araip.W7DEB, Araip.J1P7M, Araip.MP5X1, Araip.XIB07, Araip.Z0NYN, Araip.JS4EX, Araip.8Y1QY, Araip.B3ERX, Araip.P48NJ, Araip.VG5HH, Araip.1G97J, Araip.5Z0QI, Araip.Y8JCL, Araip.HA4J2, Araip.63AIK, Araip.37R8E, Araip.XS4FV, Araip.74H17, Araip.TID01, Araip.BLF65, Araip.LPH6I, Araip.VZ931, Araip.E0G45,
Araip.2R3IJ, Araip.7G39G, Araip.V6F37, Araip.P47TP, Araip.25LXE, Araip.EKE5N, Araip.X71HS, Araip.R0KZE, Araip.JV5S5, Araip.IR03X, Araip.Q755Q, Araip.IWE4X, Araip.94SGJ, Araip.U2GN9, Araip.YR6KI, Araip.6F88V, Araip.GTG68, Araip.N3HNT, Araip.41AEV, Araip.JFB12, Araip.KU68L, Araip.IN0F4, Araip.GE7ZX, Araip.66LDX, Araip.19UI8,
Araip.FX3RX, Araip.9I797, Araip.37H3E, Araip.XJ3PC, Araip.IIQ50, Araip.WS2K0, Araip.Y5XBN, Araip.I01YC, Araip.W1HNL, Araip.I8TME, Araip.VNF24, Araip.W427S, Araip.UFJ3Y, Araip.WGT6R, Araip.EGF4H, Araip.Y8NM3, Araip.Z3YI8, Araip.RBW9W, Araip.P7ZIQ, Araip.EP5TR, Araip.03NN7, Araip.VI2BV, Araip.K9ABC, Araip.9P45Y, Araip.FSR01,
Araip.Y8HCT, Araip.T2EJJ, Araip.Y0Z8V, Araip.C5C76, Araip.M1KE3, Araip.H3Q5L, Araip.67C2H, Araip.8W2EF, Araip.LP81N, Araip.QC8DH, Araip.RUK1K, Araip.DU3BQ, Araip.LCP2B, Araip.F3G5P, Araip.S6N05, Araip.WX3WV, Araip.FK103, Araip.RW3RU, Araip.9D01R, Araip.Y00HL, Araip.09BNR, Araip.858RT, Araip.BG07C, Araip.1E908, Araip.0X4NL,
Araip.23FXR, Araip.TA6QA, Araip.WXV0Z, Araip.QQN2T, Araip.H8DD9, Araip.BLG54, Araip.HV8FC, Araip.C1D9S, Araip.2R6ZS, Araip.3RV82, Araip.FV7JG, Araip.TU273, Araip.IWQ5Y, Araip.Q2YXS, Araip.P7IM4, Araip.280JT, Araip.AK95Y, Araip.DSY57, Araip.X6PEV, Araip.AKW6F, Araip.KHF35, Araip.D6WDG, Araip.1F30Z, Araip.D401Y, Araip.FB3KF,
Araip.DJX01, Araip.8F4YI
